# O-Antigen nucleotide sugar biosynthesis - Roseiflexus castenholzii
KEGG pathway rca00541
Organism: Roseiflexus castenholzii (Prokaryotes > Bacteria > Chloroflexota > Roseiflexus)
Genes are placed on KEGG's reference pathway by orthology. The organism may not use every step.
Class: Metabolism > Glycan biosynthesis and metabolism

## dTDP-L-Rha biosynthesis, Glc-1P => dTDP-L-Rha (module M00793, complete in this genome)
Step 1: D-Glucose 1-phosphate => dTDP-glucose. dTTP + D-Glucose 1-phosphate <=> Diphosphate + dTDP-glucose (R02328, EC 2.7.7.24). Catalysed by glucose-1-phosphate thymidylyltransferase: Rcas_1214, Rcas_4084.
Step 2: dTDP-glucose => dTDP-4-oxo-6-deoxy-D-glucose. dTDP-glucose <=> dTDP-4-oxo-6-deoxy-D-glucose + H2O (R06513, EC 4.2.1.46). Catalysed by dTDP-glucose 4,6-dehydratase: Rcas_3431, Rcas_4267.
Step 3: dTDP-4-oxo-6-deoxy-D-glucose <=> dTDP-4-dehydro-beta-L-rhamnose (R06514, EC 5.1.3.13). Catalysed by dTDP-4-dehydrorhamnose 3,5-epimerase: Rcas_3652.
Step 4: dTDP-4-dehydro-beta-L-rhamnose => dTDP-L-rhamnose. dTDP-L-rhamnose + NADP+ <=> dTDP-4-dehydro-beta-L-rhamnose + NADPH + H+ (R02777, EC 1.1.1.133). Catalysed by dTDP-4-dehydrorhamnose reductase: Rcas_0381, Rcas_1699.

## GDP-D-Rha biosynthesis, GDP-Man => GDP-D-Rha (module M01018, complete in this genome)
Step 1: GDP-mannose => GDP-4-dehydro-6-deoxy-D-mannose. GDP-mannose <=> GDP-4-dehydro-6-deoxy-D-mannose + H2O (R00888, EC 4.2.1.47). Catalysed by GDPmannose 4,6-dehydratase: Rcas_3217.
Step 2: GDP-4-dehydro-6-deoxy-D-mannose => GDP-6-deoxy-D-mannose. GDP-6-deoxy-D-mannose + NAD+ <=> GDP-4-dehydro-6-deoxy-D-mannose + NADH + H+ (R03397, EC 1.1.1.281). Catalysed by GDP-4-dehydro-6-deoxy-D-mannose reductase: Rcas_0917, Rcas_3281. Alternatively: GDP-6-deoxy-D-mannose + NADP+ <=> GDP-4-dehydro-6-deoxy-D-mannose + NADPH + H+ (R03399, EC 1.1.1.281). Catalysed by GDP-4-dehydro-6-deoxy-D-mannose reductase: Rcas_0917, Rcas_3281.

## UDP-ManNAc3NAcA biosynthesis, UDP-GlcNAc => UDP-ManNAc3NAcA (module M01035, partly present)
Step 1: UDP-N-acetyl-alpha-D-glucosamine => UDP-N-acetyl-2-amino-2-deoxy-D-glucuronate. UDP-N-acetyl-alpha-D-glucosamine + 2 NAD+ + H2O <=> UDP-N-acetyl-2-amino-2-deoxy-D-glucuronate + 2 NADH + 2 H+ (R00421, EC 1.1.1.136). Catalysed by UDP-N-acetyl-D-glucosamine dehydrogenase: Rcas_3083.
Step 2: UDP-N-acetyl-2-amino-2-deoxy-D-glucuronate => UDP-2-acetamido-2-deoxy-alpha-D-ribo-hex-3-uluronate. UDP-N-acetyl-2-amino-2-deoxy-D-glucuronate + NAD+ <=> UDP-2-acetamido-2-deoxy-alpha-D-ribo-hex-3-uluronate + NADH + H+ (R10140, EC 1.1.1.335). Catalysed by UDP-N-acetyl-2-amino-2-deoxyglucuronate dehydrogenase: Rcas_2202.
Step 3: UDP-2-acetamido-2-deoxy-alpha-D-ribo-hex-3-uluronate => UDP-2-acetamido-3-amino-2,3-dideoxy-alpha-D-glucuronate. Reaction R10141. No gene is listed for this step.
Step 4: UDP-2-acetamido-3-amino-2,3-dideoxy-alpha-D-glucuronate => UDP-2,3-diacetamido-2,3-dideoxy-alpha-D-glucuronate. Acetyl-CoA + UDP-2-acetamido-3-amino-2,3-dideoxy-alpha-D-glucuronate <=> CoA + UDP-2,3-diacetamido-2,3-dideoxy-alpha-D-glucuronate (R10100, EC 2.3.1.201). Catalysed by UDP-2-acetamido-3-amino-2,3-dideoxy-glucuronate N-acetyltransferase: Rcas_0783, Rcas_2008.
Step 5: UDP-2,3-diacetamido-2,3-dideoxy-alpha-D-glucuronate <=> UDP-2,3-diacetamido-2,3-dideoxy-alpha-D-mannuronate (R09600, EC 5.1.3.23). Catalysed by UDP-GlcNAc3NAcA epimerase: Rcas_0784.

## GDP-DDmanHep biosynthesis, sedoheptulose-7P => GDP-DDmanHep (module M01028, partly present)
Step 1: Sedoheptulose 7-phosphate <=> D-glycero-alpha-D-manno-Heptose 7-phosphate (R09769, EC 5.3.1.28). Catalysed by D-sedoheptulose 7-phosphate isomerase: Rcas_2898, Rcas_3096.
Step 2: D-glycero-alpha-D-manno-Heptose 7-phosphate => D-glycero-alpha-D-manno-Heptose 1,7-bisphosphate. D-glycero-alpha-D-manno-Heptose 7-phosphate + ATP <=> D-glycero-alpha-D-manno-Heptose 1,7-bisphosphate + ADP (R09770, EC 2.7.1.168). Catalysed by D-glycero-alpha-D-manno-heptose-7-phosphate kinase: Rcas_0447, Rcas_3581, Rcas_3592.
Step 3: D-glycero-alpha-D-manno-Heptose 1,7-bisphosphate => D-glycero-alpha-D-manno-Heptose 1-phosphate. D-glycero-alpha-D-manno-Heptose 1,7-bisphosphate + H2O <=> D-glycero-alpha-D-manno-Heptose 1-phosphate + Orthophosphate (R09771, EC 3.1.3.83). Catalysed by D-glycero-D-manno-heptose 1,7-bisphosphate phosphatase: Rcas_0448.
Step 4: D-glycero-alpha-D-manno-Heptose 1-phosphate => GDP-D-glycero-alpha-D-manno-heptose. Reaction R09772. No gene is listed for this step.

## UDP-GalNAcA biosynthesis, UDP-GlcNAc => UDP-GalNAcA (module M01036, partly present)
Step 1: UDP-N-acetyl-alpha-D-glucosamine => UDP-N-acetyl-2-amino-2-deoxy-D-glucuronate. Reaction R00421 (Rcas_3083), as in step 1 of module M01035.
Step 2: UDP-N-acetyl-2-amino-2-deoxy-D-glucuronate <=> UDP-N-acetyl-D-galactosaminuronic acid (R08706, EC 5.1.3.45). Catalysed by UDP-N-acetylglucosamine/UDP-N-acetyl-alpha-D-glucosaminouronate 4-epimerase: Rcas_3084.
Step 3: From the substrate of step 1: UDP-N-acetyl-alpha-D-glucosamine <=> UDP-N-acetyl-D-galactosamine (R00418, EC 5.1.3.7). Catalysed by UDP-N-acetylglucosamine/UDP-N-acetyl-alpha-D-glucosaminouronate 4-epimerase: Rcas_3084.
Step 4: UDP-N-acetyl-D-galactosamine => UDP-N-acetyl-D-galactosaminuronic acid. Reaction R06894. No gene is listed for this step.

## Further reactions
- UDP-N-acetyl-alpha-D-glucosamine => UDP-2-acetamido-2,6-dideoxy-beta-L-arabino-hexos-4-ulose. UDP-N-acetyl-alpha-D-glucosamine <=> UDP-2-acetamido-2,6-dideoxy-beta-L-arabino-hexos-4-ulose + H2O (R09697, EC 4.2.1.115). Catalysed by UDP-N-acetylglucosamine 4,6-dehydratase: Rcas_0778.
- UDP-glucose => UDP-glucuronate. UDP-glucose + H2O + 2 NAD+ <=> UDP-glucuronate + 2 NADH + 2 H+ (R00286, EC 1.1.1.22). Catalysed by UDPglucose 6-dehydrogenase: Rcas_3421.
- Sedoheptulose 7-phosphate <=> D-glycero-beta-D-manno-Heptose 7-phosphate (R05645, EC 5.3.1.28). Catalysed by D-sedoheptulose 7-phosphate isomerase: Rcas_2898, Rcas_3096.
- D-glycero-beta-D-manno-Heptose 1,7-bisphosphate => D-glycero-beta-D-manno-Heptose 1-phosphate. D-glycero-beta-D-manno-Heptose 1,7-bisphosphate + H2O <=> D-glycero-beta-D-manno-Heptose 1-phosphate + Orthophosphate (R05647, EC 3.1.3.82). Catalysed by D-glycero-D-manno-heptose 1,7-bisphosphate phosphatase: Rcas_0448.
- D-Glucose 1-phosphate <=> CDP-glucose. CTP + D-Glucose 1-phosphate <=> Diphosphate + CDP-glucose (R00956, EC 2.7.7.33). Catalysed by glucose-1-phosphate cytidylyltransferase: Rcas_3094.
- UDP-N-acetyl-alpha-D-glucosamine <=> UDP-N-acetyl-D-mannosamine (R00420, EC 5.1.3.14). Catalysed by UDP-N-acetylglucosamine 2-epimerase (non-hydrolysing): Rcas_3971.
- D-Mannose 1-phosphate <=> GDP-mannose. GTP + D-Mannose 1-phosphate <=> Diphosphate + GDP-mannose (R00885, EC 2.7.7.13). Catalysed by mannose-1-phosphate guanylyltransferase: Rcas_3282, Rcas_3313; mannose-1-phosphate guanylyltransferase / phosphomannomutase: Rcas_0740.
- N-Acetyl-alpha-D-glucosamine 1-phosphate => UDP-N-acetyl-alpha-D-glucosamine. UTP + N-Acetyl-alpha-D-glucosamine 1-phosphate <=> Diphosphate + UDP-N-acetyl-alpha-D-glucosamine (R00416, EC 2.7.7.23). Catalysed by bifunctional UDP-N-acetylglucosamine pyrophosphorylase / glucosamine-1-phosphate N-acetyltransferase: Rcas_0736.

## Modules complete in this genome
- dTDP-L-Rha biosynthesis, Glc-1P => dTDP-L-Rha (M00793)
- GDP-D-Rha biosynthesis, GDP-Man => GDP-D-Rha (M01018)
